Pathway: Glioma - Leopardus geoffroyi (Geoffroy's cat)
KEGG pathway lgf05214
Organism: Leopardus geoffroyi (Geoffroy's cat) (Eukaryotes > Animals > Mammals > Carnivora)
Derived from the reference map by orthology, which does not show that the pathway is active here.
Class: Human Diseases > Cancer: specific types

Gliomas are the most common of the primary brain tumors and account for more than 40% of all central nervous system neoplasms. Gliomas include tumours that are composed predominantly of astrocytes (astrocytomas), oligodendrocytes (oligodendrogliomas), mixtures of various glial cells (for example,oligoastrocytomas) and ependymal cells (ependymomas). The most malignant form of infiltrating astrocytoma - glioblastoma multiforme (GBM) - is one of the most aggressive human cancers. GBM may develop de novo (primary glioblastoma) or by progression from low-grade or anaplastic astrocytoma (secondary glioblastoma). Primary glioblastomas develop in older patients and typically show genetic alterations (EGFR amplification, p16/INK4a deletion, and PTEN mutations) at frequencies of 24-34%. Secondary glioblastomas develop in younger patients and frequently show overexpression of PDGF and CDK4 as well as p53 mutations (65%) and loss of Rb playing major roles in such transformations. Loss of PTEN has been implicated in both pathways, although it is much more common in the pathogenesis of primary GBM.

Interactions and regulation (reference wiring, genes placed by orthology)
* Key: -> activation, -| inhibition, => induced expression, =| repressed expression, --- binding, -+- dissociation, ..> indirect effect, -/- lost interaction, ... state change.
* EGF -> EGFR
* EGFR -> PLCG1/PLCG2; SHC1 group (SHC1, SHC2, SHC3, SHC4) (phosphorylation)
* EGFR -> PIK3CD group (PIK3CD, PIK3CA, PIK3CB, PIK3R1, PIK3R2, 123597809 [PIK3R1_2_3])
* PLCG1/PLCG2 -> D-myo-Inositol 1,4,5-trisphosphate; Diacylglycerol
* Diacylglycerol -> PRKCA/PRKCB/PRKCG
* PRKCA/PRKCB/PRKCG -> HRAS/KRAS/NRAS (indirect effect)
* HRAS/KRAS/NRAS -> BRAF/RAF1/ARAF; PIK3CD group
* PIK3CD group -> Phosphatidylinositol-3,4,5-trisphosphate
* Phosphatidylinositol-3,4,5-trisphosphate -> AKT2/AKT1/AKT3
* AKT2/AKT1/AKT3 -> MTOR (phosphorylation)
* BRAF/RAF1/ARAF -> MAP2K1/MAP2K2 (phosphorylation)
* MAP2K1/MAP2K2 -> MAPK1/MAPK3 (phosphorylation)
* SHC1 group -> GRB2
* GRB2 -> SOS1/SOS2
* SOS1/SOS2 -> HRAS/KRAS/NRAS
* TGFA -> EGFR
* PDGFA/PDGFB -> PDGFRA/PDGFRB
* PDGFRA/PDGFRB -> PLCG1/PLCG2; SHC1 group (phosphorylation)
* PDGFRA/PDGFRB -> PIK3CD group
* IGF1 -> IGF1R
* IGF1R -> PLCG1/PLCG2; SHC1 group (phosphorylation)
* IGF1R -> PIK3CD group
* Calcium cation -> CALM3 group (CALM3, CALM2, CALML4, CALM1, CALML6, 123590535 [CALM], 123590817 [CALM]); PRKCA/PRKCB/PRKCG
* CALM3 group -> CAMK1G group (CAMK1G, CAMK1D, CAMK1, CAMK2A, CAMK2G, CAMK2D, CAMK2B, CAMK4)
* CAMK1G group -> HRAS/KRAS/NRAS (indirect effect)
* 123593681 [CDKN2A] -/- MDM2
* MDM2 -| TP53
* TP53 => CDKN1A
* CDKN1A -| the complex of CCND1 + CDK4/CDK6
* the complex of CCND1 + CDK4/CDK6 phosphorylates RB1
* RB1 -+- E2F1/E2F2/E2F3
* PTEN -/- Phosphatidylinositol-3,4,5-trisphosphate
* D-myo-Inositol 1,4,5-trisphosphate -> PLCG1/PLCG2
* 123593681 [CDKN2A] -/- the complex of CCND1 + CDK4/CDK6
* TP53 -/- CDKN1A; GADD45G/GADD45A/GADD45B; BAX; BAK1; DDB2; POLK
* the complex of CCND1 + CDK4/CDK6 phosphorylates RB1

Genes
* PIK3CD (123599786): phosphatidylinositol-4,5-bisphosphate 3-kinase catalytic subunit alpha/beta/delta [K00922; EC 2.7.1.153]
* PIK3CA (123611221): phosphatidylinositol-4,5-bisphosphate 3-kinase catalytic subunit alpha/beta/delta [K00922; EC 2.7.1.153]
* PIK3CB (123611503): phosphatidylinositol-4,5-bisphosphate 3-kinase catalytic subunit alpha/beta/delta [K00922; EC 2.7.1.153]
* PTEN (123577340): phosphatidylinositol-3,4,5-trisphosphate 3-phosphatase and dual-specificity protein phosphatase PTEN [K01110; EC 3.1.3.16, 3.1.3.48, 3.1.3.67]
* PLCG1 (123580203): phosphatidylinositol phospholipase C, gamma-1 [K01116; EC 3.1.4.11]
* CDK4 (123591923): cyclin-dependent kinase 4 [K02089; EC 2.7.11.22]
* CDK6 (123606425): cyclin-dependent kinase 6 [K02091; EC 2.7.11.22]
* BAX (123578070): apoptosis regulator BAX [K02159]
* CALM3 (123578148): calmodulin [K02183]
* CALM2 (123580752): calmodulin [K02183]
* CALML4 (123582821): calmodulin [K02183]
* CALM1 (123584214): calmodulin [K02183]
* 123590535: calmodulin [K02183]
* 123590817: calmodulin [K02183]
* CALML6 (123599782): calmodulin [K02183]
* 123597809: phosphoinositide-3-kinase regulatory subunit alpha/beta/delta [K02649]
* PIK3R1 (123606583): phosphoinositide-3-kinase regulatory subunit alpha/beta/delta [K02649]
* PIK3R2 (123607407): phosphoinositide-3-kinase regulatory subunit alpha/beta/delta [K02649]
* PRKCA (123603949): classical protein kinase C alpha type [K02677; EC 2.7.11.13]
* HRAS (123602147): GTPase HRas [K02833]
* SOS1 (123581212): son of sevenless [K03099]
* SOS2 (123583804): son of sevenless [K03099]
* POLK (123606917): DNA polymerase kappa [K03511; EC 2.7.7.7]
* EGF (123593848): epidermal growth factor [K04357]
* PDGFA (123588792): platelet-derived growth factor subunit A [K04359]
* EGFR (123606208): epidermal growth factor receptor [K04361; EC 2.7.10.1]
* PDGFRA (123595979): (RefSeq) platelet-derived growth factor receptor alpha [K04363; EC 2.7.10.1]
* GRB2 (123604564): growth factor receptor-bound protein 2 [K04364]
* BRAF (123606964): B-Raf proto-oncogene serine/threonine-protein kinase [K04365; EC 2.7.11.1]
* RAF1 (123605995): RAF proto-oncogene serine/threonine-protein kinase [K04366; EC 2.7.11.1]
* MAP2K1 (123582852): mitogen-activated protein kinase kinase 1 [K04368; EC 2.7.12.2]
* MAP2K2 (123605114): mitogen-activated protein kinase kinase 2 [K04369; EC 2.7.12.2]
* MAPK1 (123587689): mitogen-activated protein kinase 1/3 [K04371; EC 2.7.11.24]
* MAPK3 (123589819): mitogen-activated protein kinase 1/3 [K04371; EC 2.7.11.24]
* GADD45G (123593007): growth arrest and DNA-damage-inducible protein [K04402]
* GADD45A (123598041): growth arrest and DNA-damage-inducible protein [K04402]
* GADD45B (123605061): growth arrest and DNA-damage-inducible protein [K04402]
* TP53 (123604339): tumor protein p53 [K04451]
* AKT2 (123578945): RAC serine/threonine-protein kinase [K04456; EC 2.7.11.1]
* AKT1 (123584351): RAC serine/threonine-protein kinase [K04456; EC 2.7.11.1]
* AKT3 (123585219): RAC serine/threonine-protein kinase [K04456; EC 2.7.11.1]
* CCND1 (123602056): G1/S-specific cyclin-D1 [K04503]
* CAMK2A (123576376): calcium/calmodulin-dependent protein kinase (CaM kinase) II [K04515; EC 2.7.11.17]
* CAMK2G (123577405): calcium/calmodulin-dependent protein kinase (CaM kinase) II [K04515; EC 2.7.11.17]
* CAMK2D (123593459): calcium/calmodulin-dependent protein kinase (CaM kinase) II [K04515; EC 2.7.11.17]
* CAMK2B (123606146): calcium/calmodulin-dependent protein kinase (CaM kinase) II [K04515; EC 2.7.11.17]
* IGF1R (123582544): (RefSeq) insulin-like growth factor 1 receptor isoform X1 [K05087; EC 2.7.10.1]
* PDGFRB (123576400): (RefSeq) platelet-derived growth factor receptor beta isoform X1 [K05089; EC 2.7.10.1]
* IGF1 (123590772): insulin-like growth factor 1 [K05459]
* PLCG2 (123577697): phosphatidylinositol phospholipase C, gamma-2 [K05859; EC 3.1.4.11]
* CAMK4 (123609574): calcium/calmodulin-dependent protein kinase IV [K05869; EC 2.7.11.17]
* SHC1 (123586715): SHC-transforming protein 1 [K06279]
* RB1 (123597328): retinoblastoma-associated protein [K06618]
* E2F3 (123607971): transcription factor E2F3 [K06620]
* 123593681: cyclin-dependent kinase inhibitor 2A [K06621]
* CDKN1A (123608290): cyclin-dependent kinase inhibitor 1A [K06625]
* MDM2 (123591363): E3 ubiquitin-protein ligase Mdm2 [K06643; EC 2.3.2.27]
* MTOR (123597172): serine/threonine-protein kinase mTOR [K07203; EC 2.7.11.1]
* KRAS (123591324): GTPase KRas [K07827]
* NRAS (123598503): GTPase NRas [K07828]
* TGFA (123580923): transforming growth factor, alpha [K08774]
* CAMK1G (123584820): calcium/calmodulin-dependent protein kinase I [K08794; EC 2.7.11.17]
* CAMK1D (123590216): calcium/calmodulin-dependent protein kinase I [K08794; EC 2.7.11.17]
* CAMK1 (123605954): calcium/calmodulin-dependent protein kinase I [K08794; EC 2.7.11.17]
* ARAF (123595376): A-Raf proto-oncogene serine/threonine-protein kinase [K08845; EC 2.7.11.1]
* E2F2 (123597367): transcription factor E2F2 [K09389]
* DDB2 (123601655): DNA damage-binding protein 2 [K10140]
* BAK1 (123608251): Bcl-2 homologous antagonist/killer [K14021]
* PDGFB (123591371): platelet-derived growth factor subunit B [K17386]
* SHC2 (123604940): SHC-transforming protein 2 [K17447]
* SHC3 (123592464): SHC-transforming protein 3 [K17448]
* SHC4 (123583052): SHC-transforming protein 4 [K17449]
* E2F1 (123580295): transcription factor E2F1 [K17454]
* PRKCB (123589468): classical protein kinase C beta type [K19662; EC 2.7.11.13]
* PRKCG (123578626): classical protein kinase C gamma type [K19663; EC 2.7.11.13]
